[NiFe] hydrogenase maturation in Flagellimonas sediminis

Class: Protein modification. Proteins placed by automatic annotation (unreviewed entries).

Member. Genes: hypF (GTK07_08390, A0A6I5KTL5), hypF (GTK07_15200, A0A6I5KXI5)
  C-terminal L-cysteinyl-[HypE protein] + carbamoyl phosphate + ATP + H2O = C-terminal S-carboxamide-L-cysteinyl-[HypE protein] + AMP + phosphate + diphosphate + H(+) [RHEA:55636]
